One subsystem of AGORA2 Eggerthella lenta AB12n2, a genome-scale metabolic model of Eggerthella lenta AB12n2, version 2.01: 5 reactions and 8 genes.

- ATP + H+ + Propionate → Propinol adenylate + Diphosphate in the cytosol. Propanoate:CoA ligase (AMP-forming) irreversible, encoded by Eggerthella_lenta_AB12n2.CDS.723_CDS or Eggerthella_lenta_AB12n2.CDS.723 or Eggerthella_lenta_AB12n2.CDS.938 or Eggerthella_lenta_AB12n2.CDS.938_CDS.
- Propinol adenylate + CoA ⇌ AMP + H+ + Propanoyl-CoA in the cytosol. Propinol Adenylate:Coa Ligase (AMP-Forming) Ec:6.2.1.17 Ec:6.2.1.1, encoded by Eggerthella_lenta_AB12n2.CDS.723_CDS or Eggerthella_lenta_AB12n2.CDS.723 or Eggerthella_lenta_AB12n2.CDS.938 or Eggerthella_lenta_AB12n2.CDS.938_CDS. MetaNetX MNXR5630.
- ATP + D-glycerate → 3-Phospho-D-glycerate + ADP + H+ in the cytosol. ATP:(R)-Glycerate 3-Phosphotransferase Ec:2.7.1.31, encoded by Eggerthella_lenta_AB12n2.CDS.2384_CDS or Eggerthella_lenta_AB12n2.CDS.2384. MetaNetX MNXR2756.
- Isocitrate + NADP+ ⇌ oxalatosuccinate(3-) + H+ + NADPH in the cytosol. Isocitrate:NADP+ Oxidoreductase (Decarboxylating) Ec:1.1.1.42, encoded by Eggerthella_lenta_AB12n2.CDS.2115_CDS or Eggerthella_lenta_AB12n2.CDS.2115. KEGG R01899; MetaNetX MNXR105340.
- oxalatosuccinate(3-) + H+ → 2-Oxoglutarate + CO2 in the cytosol. Oxalosuccinate:NADP+ Oxidoreductase (Decarboxylating) Ec:1.1.1.42, encoded by Eggerthella_lenta_AB12n2.CDS.2115_CDS or Eggerthella_lenta_AB12n2.CDS.2115. KEGG R00268; MetaNetX MNXR105305.

Genes: Eggerthella_lenta_AB12n2.CDS.2115_CDS, Eggerthella_lenta_AB12n2.CDS.2115, Eggerthella_lenta_AB12n2.CDS.723_CDS, Eggerthella_lenta_AB12n2.CDS.723, Eggerthella_lenta_AB12n2.CDS.938, Eggerthella_lenta_AB12n2.CDS.938_CDS, Eggerthella_lenta_AB12n2.CDS.2384_CDS, Eggerthella_lenta_AB12n2.CDS.2384

Subsystem: Unassigned